# Aminobenzoate degradation - Bradyrhizobium quebecense
KEGG pathway bqb00627
Organism: Bradyrhizobium quebecense (Prokaryotes > Bacteria > Alphaproteobacteria > Bradyrhizobium)
Genes are placed on KEGG's reference pathway by orthology. The organism may not use every step.
Class: Metabolism > Xenobiotics biodegradation and metabolism

Reactions
- Anthranilate => Catechol. Anthranilate + Oxygen + NADH + H+ <=> Catechol + Ammonia + CO2 + NAD+ (R00823, EC 1.14.12.1). Catalysed by anthranilate 1,2-dioxygenase small subunit: J4P68_0007770.
- Anthranilate => Catechol. Anthranilate + Oxygen + NADPH + H+ <=> Catechol + Ammonia + CO2 + NADP+ (R00825, EC 1.14.12.1). Catalysed by anthranilate 1,2-dioxygenase small subunit: J4P68_0007770.
- 2,3-Dihydroxybenzoate => Catechol. 2,3-Dihydroxybenzoate <=> Catechol + CO2 (R00821, EC 4.1.1.46). Catalysed by 2,3-dihydroxybenzoate decarboxylase: J4P68_0007740.
- Anthranilate => Anthraniloyl-CoA. ATP + Anthranilate + CoA <=> AMP + Diphosphate + Anthraniloyl-CoA (R00982, EC 6.2.1.32). Catalysed by 2-aminobenzoate-CoA ligase: J4P68_0033425.
- Anthraniloyl-CoA => 2-Amino-5-oxocyclohex-1-enecarbonyl-CoA. Anthraniloyl-CoA + Oxygen + 2 NADH + 2 H+ <=> 2-Amino-5-oxocyclohex-1-enecarbonyl-CoA + H2O + 2 NAD+ (R03998, EC 1.14.13.40). Catalysed by anthraniloyl-CoA monooxygenase: J4P68_0033380.
- Anthraniloyl-CoA => 2-Amino-5-oxocyclohex-1-enecarbonyl-CoA. Anthraniloyl-CoA + Oxygen + 2 NADPH + 2 H+ <=> 2-Amino-5-oxocyclohex-1-enecarbonyl-CoA + H2O + 2 NADP+ (R03999, EC 1.14.13.40). Catalysed by anthraniloyl-CoA monooxygenase: J4P68_0033380.
- Benzoyl phosphate => Benzoate. Benzoyl phosphate + H2O <=> Benzoate + Orthophosphate (R01421, EC 3.6.1.7). Catalysed by acylphosphatase: J4P68_0002610.
- 4-Hydroxybenzoate => 4-Hydroxybenzoyl-CoA. ATP + 4-Hydroxybenzoate + CoA <=> AMP + Diphosphate + 4-Hydroxybenzoyl-CoA (R01300, EC 6.2.1.27). Catalysed by 4-hydroxybenzoate-CoA ligase: J4P68_0015785.
- Benzoate => Benzoyl-CoA. ATP + Benzoate + CoA <=> AMP + Diphosphate + Benzoyl-CoA (R01422, EC 6.2.1.25). Catalysed by 4-hydroxybenzoate-CoA ligase: J4P68_0015785.
- Vanillate => 3,4-Dihydroxybenzoate. Vanillate + Oxygen + NADH + H+ <=> 3,4-Dihydroxybenzoate + NAD+ + H2O + Formaldehyde (R05274, EC 1.14.13.82). Catalysed by vanillate monooxygenase: J4P68_0028645; vanillate monooxygenase ferredoxin subunit: J4P68_0028655, J4P68_0036435.
- (S)-Mandelate <=> (R)-Mandelate (R03791, EC 5.1.2.2). Catalysed by mandelate racemase: J4P68_0001260.
- 4-Hydroxyphenylglyoxylate => 4-Hydroxybenzaldehyde. 4-Hydroxyphenylglyoxylate <=> 4-Hydroxybenzaldehyde + CO2 (R02672, EC 4.1.1.7). Catalysed by benzoylformate decarboxylase: J4P68_0005500, mdlC (J4P68_0010485), J4P68_0012525.
- Parathion => Paraoxon. Parathion + [Reduced NADPH---hemoprotein reductase] + Oxygen <=> Paraoxon + [Oxidized NADPH---hemoprotein reductase] + Sulfur + H2O (R05259, EC 1.14.14.1). Catalysed by cytochrome P450 / NADPH-cytochrome P450 reductase: J4P68_0031535.
- Hydroxylaminobenzene => 2-Aminophenol. 2-Aminophenol <=> Hydroxylaminobenzene (R05383, EC 5.4.4.1). Catalysed by (hydroxyamino)benzene mutase: J4P68_0021970.
- Links Ferulate and Feruloyl-CoA. Ferulate + CoA + ATP <=> Feruloyl-CoA + Products of ATP breakdown (R05744, EC 6.2.1.34). Catalysed by trans-feruloyl-CoA synthase: J4P68_0015910, J4P68_0017075, J4P68_0022345, J4P68_0022525.
- alpha-Oxo-benzeneacetic acid => Benzaldehyde. alpha-Oxo-benzeneacetic acid <=> Benzaldehyde + CO2 (R01764, EC 4.1.1.7). Catalysed by benzoylformate decarboxylase: J4P68_0005500, mdlC, J4P68_0012525.
- Nitrobenzene => Catechol. Nitrobenzene + Oxygen + NADH + H+ <=> Catechol + Nitrite + NAD+ (R07706, EC 1.14.12.23). Catalysed by naphthalene 1,2-dioxygenase ferredoxin component: J4P68_0009910.
- Crotonoyl-CoA => (S)-3-Hydroxybutanoyl-CoA. (S)-3-Hydroxybutanoyl-CoA <=> Crotonoyl-CoA + H2O (R03026, EC 4.2.1.17). Catalysed by enoyl-CoA hydratase: J4P68_0032375.
- Thiobenzamide => Thiobenzamide S-oxide. Thiobenzamide + Oxygen + NADPH + H+ <=> Thiobenzamide S-oxide + NADP+ + H2O (R07836, EC 1.14.13.-). Catalysed by monooxygenase: J4P68_0021665.
- Thiobenzamide S-oxide => Thiobenzamide S,S-dioxide. Thiobenzamide S-oxide + NADPH + H+ + Oxygen <=> Thiobenzamide S,S-dioxide + NADP+ + H2O (R07837, EC 1.14.13.-). Catalysed by monooxygenase: J4P68_0021665.
- Benzonitrile => Benzoate. Benzonitrile + 2 H2O <=> Benzoate + Ammonia (R05591, EC 3.5.5.1). Catalysed by nitrilase: J4P68_0002285, J4P68_0014010, J4P68_0039165.
- Benzonitrile => Benzamide. Benzonitrile + H2O <=> Benzamide (R05596, EC 4.2.1.84). Catalysed by nitrile hydratase subunit alpha: nthA (J4P68_0039605); nitrile hydratase subunit beta: nthB (J4P68_0039610).
- Benzamide => Benzoate. Benzamide + H2O <=> Benzoate + Ammonia (R05590, EC 3.5.1.4). Catalysed by amidase: J4P68_0005620, J4P68_0009310, J4P68_0013650, J4P68_0021225, J4P68_0022280, J4P68_0029820, J4P68_0029825, J4P68_0031735, J4P68_0033905, J4P68_0033980, J4P68_0034020, J4P68_0036465.
- 3-Hydroxy-5-oxohexanoate => 3-Hydroxy-5-oxohexanoyl-CoA. 3-Hydroxy-5-oxohexanoate + Acetyl-CoA <=> 3-Hydroxy-5-oxohexanoyl-CoA + Acetate (R07832, EC 2.8.3.8). Catalysed by acetate CoA/acetoacetate CoA-transferase alpha subunit: J4P68_0011290; acetate CoA/acetoacetate CoA-transferase beta subunit: J4P68_0011295.
